Calvin cycle in Maritalea myrionectae

Class: Carbohydrate biosynthesis. Proteins placed by automatic annotation (unreviewed entries).

Member: fructose-bisphosphate aldolase (EC 4.1.2.13). Genes: MXMO3_00789 (A0A2R4MBB9)
  beta-D-fructose 1,6-bisphosphate = D-glyceraldehyde 3-phosphate + dihydroxyacetone phosphate [RHEA:14729]
